Vesicle trafficking > endocytic trafficking > ESCRT-mediated sorting > ESCRT-III complex > associated component FREE1
Saccharum spontaneum, MapMan bin assignment (PLAZA 5.0)

Identifier: 22.4.1.3.7
Parent bin: Vesicle trafficking > endocytic trafficking > ESCRT-mediated sorting > ESCRT-III complex

Genes assigned to this bin (8):
- Sspon.08G0001160-2C
- Sspon.02G0004620-2B
- Sspon.02G0004640-1A
- Sspon.08G0001160-3D
- Sspon.02G0004620-1A
- Sspon.08G0001160-1A
- Sspon.02G0004620-4D
- Sspon.02G0004620-3C
